# RNA processing > RNA modification > mRNA polyadenylation > Cleavage and Polyadenylation Specificity Factor (CPSF) complex > component CPSF160/Yhh1

Organism: Manihot esculenta
Source: MapMan bin assignment (MapMan store resource 540)

Genes assigned to this bin (1):
- LOC110617284 (cleavage and polyadenylation specificity factor subunit 1)

Identifier: 16.2.2.2.1
Parent bin: RNA processing > RNA modification > mRNA polyadenylation > Cleavage and Polyadenylation Specificity Factor (CPSF) complex
